Organism: Photobacterium sanctipauli. Proteins placed by automatic annotation (unreviewed entries).

Sub-pathway: glycolate from 2-phosphoglycolate
Step 1 of 1: phosphoglycolate phosphatase (EC 3.1.3.18). Genes: C9I98_12685 (A0A2T3NSN8)
  2-phosphoglycolate + H2O = glycolate + phosphate [RHEA:14369]

Pathway: glycolate biosynthesis (organic acid metabolism) in Photobacterium sanctipauli.
